Protein pupylation in Gordonia malaquae NBRC 108250

Class: Protein modification. Proteins placed by automatic annotation (unreviewed entries).

Other members. Genes: pafA (GM1_003_00380, M3TA80)
